Carbohydrate-active enzymes of one genome, by CAZy family (locus or protein name [GenBank protein]).
Glycoside Hydrolases (GH) in 17 proteins; GlycosylTransferases (GT) in 37 proteins; Carbohydrate-Binding Modules (CBM) in 1 proteins

GH3 (2): QQW98_05605 [WJY19693.1]; QQW98_02410 (NagZ) [WJY19981.1]
GH13 (3): QQW98_02020 [WJY19039.1]; QQW98_02050 [WJY19044.1]; QQW98_02045 [WJY19043.1]
GH15 (1): QQW98_13255 [WJY18561.1]
GH16 (1): QQW98_00615 [WJY18789.1]
GH23 (3): QQW98_10210 [WJY17998.1]; QQW98_12820 [WJY18482.1]; QQW98_09330 [WJY17833.1]
GH24 (2): QQW98_10075 [WJY17971.1]; QQW98_02340 [WJY19098.1]
GH25 (1): QQW98_07005 [WJY19951.1]
GH97 (1): QQW98_02055 [WJY19045.1]
GH102 (1): QQW98_07225 [WJY17464.1]
GH103 (1): QQW98_11465 [WJY18234.1]
GH171 (1): QQW98_11725 [WJY18282.1]
GT2 (10): QQW98_09280 (fragment) [WJY17827.1]; QQW98_00375 [WJY18745.1]; QQW98_06755 [WJY19905.1]; QQW98_09190 [WJY17813.1]; QQW98_09275 (fragment) [WJY17826.1]; QQW98_00360 [WJY18742.1]; QQW98_00965 [WJY18854.1]; QQW98_10800 [WJY18107.1]; QQW98_00380 [WJY18746.1]; QQW98_01335 [WJY18920.1]
GT4 (15): QQW98_12720 [WJY18462.1]; QQW98_09195 [WJY17814.1]; QQW98_02335 [WJY19097.1]; QQW98_04035 [WJY19409.1]; QQW98_13680 [WJY18634.1]; QQW98_00990 [WJY18859.1]; QQW98_01990 [WJY19034.1]; QQW98_09200 [WJY17815.1]; QQW98_13650 [WJY18629.1]; QQW98_00370 [WJY18744.1]; QQW98_01005 [WJY18862.1]; QQW98_01345 [WJY18922.1]; QQW98_00980 [WJY18857.1]; QQW98_10575 [WJY18066.1]; QQW98_00810 [WJY18827.1]
GT14 (1): QQW98_00970 [WJY18855.1]
GT20 (1): QQW98_13250 [WJY18560.1]
GT28 (1): QQW98_02190 (MurG) [WJY19068.1]
GT39 (1): QQW98_09710 [WJY17903.1]
GT51 (4): QQW98_02785 (MtgA) [WJY19179.1]; QQW98_01125 [WJY18885.1]; QQW98_10880 [WJY18121.1]; QQW98_03280 [WJY19270.1]
GT119 (2): QQW98_02195 [WJY19069.1]; QQW98_11895 (RodA) [WJY18315.1]
GTnc (2): QQW98_02680 [WJY19160.1]; QQW98_09185 [WJY17812.1]
CBM50+CBM50 (1): QQW98_07900 [WJY20048.1]

This is Pseudoblastomonas flavescens isolate SCSIO 75105.